L-tryptophan biosynthesis in Methylophilales bacterium HTCC2181

Class: Amino-acid biosynthesis. Proteins placed by automatic annotation (unreviewed entries).

Sub-pathway: L-tryptophan from chorismate
Step 1 of 5: anthranilate synthase (EC 4.1.3.27). Genes: trpE (MB2181_01535, A0P5A4)
  chorismate + L-glutamine = anthranilate + pyruvate + L-glutamate + H(+) [RHEA:21732]
Step 2 of 5: anthranilate phosphoribosyltransferase (EC 2.4.2.18). Genes: trpD (MB2181_01545, A0P5A6)
  N-(5-phospho-beta-D-ribosyl)anthranilate + diphosphate = 5-phospho-alpha-D-ribose 1-diphosphate + anthranilate [RHEA:11768]
Step 3 of 5: phosphoribosylanthranilate isomerase (EC 5.3.1.24). Genes: trpF (MB2181_03690, A0P6I5)
  N-(5-phospho-beta-D-ribosyl)anthranilate = 1-(2-carboxyphenylamino)-1-deoxy-D-ribulose 5-phosphate [RHEA:21540]
Step 4 of 5: indole-3-glycerol-phosphate synthase (EC 4.1.1.48). Genes: trpC (MB2181_01550, A0P5A7)
  1-(2-carboxyphenylamino)-1-deoxy-D-ribulose 5-phosphate + H(+) = (1S,2R)-1-C-(indol-3-yl)glycerol 3-phosphate + CO2 + H2O [RHEA:23476]
Step 5 of 5: tryptophan synthase (EC 4.2.1.20). Genes: trpB (MB2181_03695, A0P6I6), trpA (MB2181_03700, A0P6I7)
  (1S,2R)-1-C-(indol-3-yl)glycerol 3-phosphate + L-serine = D-glyceraldehyde 3-phosphate + L-tryptophan + H2O [RHEA:10532]
